Organism: Stachybotrys chlorohalonatus IBT 40285. Proteins placed by automatic annotation (unreviewed entries).

Sub-pathway: acetyl-CoA from acetate
Step 1 of 2: acetate kinase (EC 2.7.2.1). Genes: S40285_08784 (A0A084QIB7)
  acetate + ATP = acetyl phosphate + ADP [RHEA:11352]

Pathway: acetyl-CoA biosynthesis (metabolic intermediate biosynthesis) in Stachybotrys chlorohalonatus IBT 40285.
